A KEGG organism pathway
Organism: Actinomadura parvosata subsp. kistnae (Prokaryotes > Bacteria > Actinomycetota > Nonomuraea)
The steps and any description are KEGG's general ones. This genome's genes are matched to them by orthology.
Only part of this genome's gene assignments is listed here.

## Reaction sequence 1 (genes listed for only part of it)
(1) Phenylacetic acid => Phenylacetyl-CoA. ATP + Phenylacetic acid + CoA <=> AMP + Diphosphate + Phenylacetyl-CoA (R02539, EC 6.2.1.30). Catalysed by phenylacetate-CoA ligase: BKM31_00550.
(2) Phenylacetyl-CoA => 2-(1,2-Epoxy-1,2-dihydrophenyl)acetyl-CoA. Phenylacetyl-CoA + Oxygen + NADPH + H+ <=> 2-(1,2-Epoxy-1,2-dihydrophenyl)acetyl-CoA + H2O + NADP+ (R09838, EC 1.14.13.149). Catalysed by ring-1,2-phenylacetyl-CoA epoxidase subunit PaaA: BKM31_07760; ring-1,2-phenylacetyl-CoA epoxidase subunit PaaB: BKM31_07755; ring-1,2-phenylacetyl-CoA epoxidase subunit PaaC: BKM31_07750.
(3) 2-(1,2-Epoxy-1,2-dihydrophenyl)acetyl-CoA => 2-Oxepin-2(3H)-ylideneacetyl-CoA. Reaction R09837.
(4) 2-Oxepin-2(3H)-ylideneacetyl-CoA => 3-Oxo-5,6-dehydrosuberyl-CoA semialdehyde. 2-Oxepin-2(3H)-ylideneacetyl-CoA + H2O <=> 3-Oxo-5,6-dehydrosuberyl-CoA semialdehyde (R09836, EC 3.3.2.12). Catalysed by oxepin-CoA hydrolase / 3-oxo-5,6-dehydrosuberyl-CoA semialdehyde dehydrogenase: BKM31_07765.
(5) 3-Oxo-5,6-dehydrosuberyl-CoA semialdehyde => 3-Oxo-5,6-dehydrosuberyl-CoA. 3-Oxo-5,6-dehydrosuberyl-CoA semialdehyde + NADP+ + H2O <=> 3-Oxo-5,6-dehydrosuberyl-CoA + NADPH + H+ (R09820, EC 1.2.1.91). Catalysed by oxepin-CoA hydrolase / 3-oxo-5,6-dehydrosuberyl-CoA semialdehyde dehydrogenase: BKM31_07765.
(6) 3-Oxo-5,6-dehydrosuberyl-CoA => 5-Carboxy-2-pentenoyl-CoA. Reaction R09839.
(7) 5-Carboxy-2-pentenoyl-CoA => (3S)-3-Hydroxyadipyl-CoA. 5-Carboxy-2-pentenoyl-CoA + H2O <=> (3S)-3-Hydroxyadipyl-CoA (R06942, EC 4.2.1.17). Catalysed by enoyl-CoA hydratase: BKM31_52255, BKM31_53150.
(8) (3S)-3-Hydroxyadipyl-CoA => 3-Oxoadipyl-CoA. (3S)-3-Hydroxyadipyl-CoA + NAD+ <=> 3-Oxoadipyl-CoA + NADH + H+ (R06941, EC 1.1.1.157). Catalysed by 3-hydroxybutyryl-CoA dehydrogenase: BKM31_07725.
(9) 3-Oxoadipyl-CoA => Succinyl-CoA. Reaction R00829.

## Further reactions
trans-Cinnamate => cis-3-(3-Carboxyethenyl)-3,5-cyclohexadiene-1,2-diol. trans-Cinnamate + Oxygen + NADH + H+ <=> cis-3-(3-Carboxyethenyl)-3,5-cyclohexadiene-1,2-diol + NAD+ (R06783, EC 1.14.12.19). Catalysed by 3-phenylpropionate/trans-cinnamate dioxygenase ferredoxin reductase component: BKM31_13315, BKM31_22565, BKM31_28555, BKM31_32545, BKM31_56395.
trans-3-Hydroxycinnamate => trans-2,3-Dihydroxycinnamate. trans-3-Hydroxycinnamate + Oxygen + NADH + H+ <=> trans-2,3-Dihydroxycinnamate + H2O + NAD+ (R06787, EC 1.14.13.127). Catalysed by 3-(3-hydroxy-phenyl)propionate hydroxylase: BKM31_00565, BKM31_17415.
2-Hydroxy-2,4-pentadienoate => 4-Hydroxy-2-oxopentanoate. 2-Hydroxy-2,4-pentadienoate + H2O <=> 4-Hydroxy-2-oxopentanoate (R02601, EC 4.2.1.80). Catalysed by 2-keto-4-pentenoate hydratase: BKM31_47340.
3-(3-Hydroxyphenyl)propanoic acid => 3-(2,3-Dihydroxyphenyl)propanoate. 3-(3-Hydroxyphenyl)propanoic acid + Oxygen + NADH + H+ <=> 3-(2,3-Dihydroxyphenyl)propanoate + H2O + NAD+ (R06786, EC 1.14.13.127). Catalysed by 3-(3-hydroxy-phenyl)propionate hydroxylase: BKM31_00565, BKM31_17415.
Phenylpropanoate => cis-3-(Carboxy-ethyl)-3,5-cyclo-hexadiene-1,2-diol. Phenylpropanoate + Oxygen + NADH + H+ <=> cis-3-(Carboxy-ethyl)-3,5-cyclo-hexadiene-1,2-diol + NAD+ (R06782, EC 1.14.12.19). Catalysed by 3-phenylpropionate/trans-cinnamate dioxygenase ferredoxin reductase component: BKM31_13315, BKM31_22565, BKM31_28555, BKM31_32545, BKM31_56395.
Phenylacetyl-CoA => Phenylacetic acid. Phenylacetyl-CoA + H2O <=> Phenylacetic acid + CoA (R09840, EC 3.1.2.-). Catalysed by acyl-CoA thioesterase: BKM31_00555.
Phenylpyruvate <=> L-Phenylalanine. L-Phenylalanine + 2-Oxoglutarate <=> Phenylpyruvate + L-Glutamate (R00694, EC 2.6.1.1, 2.6.1.9). Catalysed by aspartate aminotransferase: BKM31_40755, BKM31_46495; histidinol-phosphate aminotransferase: BKM31_27960, BKM31_44065.
D-Phenylalanine => Phenylpyruvate. D-Phenylalanine + H2O + Quinone <=> Phenylpyruvate + Ammonia + Hydroquinone (R01374, EC 1.4.5.1). Catalysed by D-amino-acid dehydrogenase: BKM31_55575.
Phenylpyruvate => 2-Hydroxyphenylacetate. Phenylpyruvate + Oxygen <=> 2-Hydroxyphenylacetate + CO2 (R01372, EC 1.13.11.27). Catalysed by 4-hydroxyphenylpyruvate dioxygenase: BKM31_51170.
2-Phenylacetamide => Phenylacetic acid. 2-Phenylacetamide + H2O <=> Phenylacetic acid + Ammonia (R02540, EC 3.5.1.4). Catalysed by amidase: BKM31_12090, BKM31_19360, BKM31_28025, BKM31_42140, BKM31_46430.
L-Phenylalanine => 2-Phenylacetamide. L-Phenylalanine + Oxygen <=> 2-Phenylacetamide + CO2 (R00698, EC 1.11.1.21). Catalysed by catalase-peroxidase: BKM31_45275.
L-Phenylalanine => Phenethylamine. L-Phenylalanine <=> Phenethylamine + CO2 (R00699, EC 4.1.1.28). Catalysed by aromatic-L-amino-acid/L-tryptophan decarboxylase: BKM31_24305, BKM31_57535.
Phenethylamine <=> Phenylacetaldehyde. Phenethylamine + Oxygen + H2O <=> Phenylacetaldehyde + Ammonia + Hydrogen peroxide (R02613, EC 1.4.3.21, 1.4.3.4). Catalysed by monoamine oxidase: BKM31_14485, BKM31_53175; primary-amine oxidase: BKM31_30940, BKM31_31400.

This pathway is Phenylalanine metabolism - Actinomadura parvosata subsp. kistnae.
KEGG pathway noa00360
Class: Metabolism > Amino acid metabolism
